L-serine biosynthesis in Natronorubrum thiooxidans

Class: Amino-acid biosynthesis. Proteins placed by automatic annotation (unreviewed entries).

Sub-pathway: L-serine from 3-phospho-D-glycerate
Step 1 of 3: phosphoglycerate dehydrogenase (EC 1.1.1.95). Genes: SAMN05421752_105258 (A0A1N7F1N0)
  (2R)-3-phosphoglycerate + NAD(+) = 3-phosphooxypyruvate + NADH + H(+) [RHEA:12641]

Not placed at a step:
Other members. Genes: SAMN05421752_105254 (A0A1N7F1I7)
